UDP-alpha-D-xylose biosynthesis in Crucibulum laeve

Class: Nucleotide-sugar biosynthesis. Proteins placed by automatic annotation (unreviewed entries).

Sub-pathway: UDP-alpha-D-xylose from UDP-alpha-D-glucuronate
Step 1 of 1: UDP-glucuronate decarboxylase (EC 4.1.1.35). Genes: BDQ12DRAFT_674735 (A0A5C3MQ17)
  UDP-alpha-D-glucuronate + H(+) = UDP-alpha-D-xylose + CO2 [RHEA:23916]
